A KEGG organism pathway
Organism: Coccinella septempunctata (seven-spotted ladybird) (Eukaryotes > Animals > Insects > Coleoptera)
Projected from a reference pathway through KEGG orthologs, so not all of it need apply to this organism.

Reaction sequence 1 (genes listed for only part of it):
1) 5-Phospho-alpha-D-ribose 1-diphosphate + L-Glutamine => 5-Phosphoribosylamine. 5-Phosphoribosylamine + Diphosphate + L-Glutamate <=> L-Glutamine + 5-Phospho-alpha-D-ribose 1-diphosphate + H2O (R01072, EC 2.4.2.14). Catalysed by amidophosphoribosyltransferase: 123306491, 123314762.
2) 5-Phosphoribosylamine => 5'-Phosphoribosylglycinamide. ATP + 5-Phosphoribosylamine + Glycine <=> ADP + Orthophosphate + 5'-Phosphoribosylglycinamide (R04144, EC 6.3.4.13). Catalysed by phosphoribosylamine--glycine ligase / phosphoribosylglycinamide formyltransferase / phosphoribosylformylglycinamidine cyclo-ligase: Gart (123316526).
3) 5'-Phosphoribosylglycinamide => 5'-Phosphoribosyl-N-formylglycinamide. 10-Formyltetrahydrofolate + 5'-Phosphoribosylglycinamide <=> Tetrahydrofolate + 5'-Phosphoribosyl-N-formylglycinamide (R04325, EC 2.1.2.2). Catalysed by phosphoribosylamine--glycine ligase / phosphoribosylglycinamide formyltransferase / phosphoribosylformylglycinamidine cyclo-ligase: Gart.
4) 5'-Phosphoribosyl-N-formylglycinamide => 2-(Formamido)-N1-(5'-phosphoribosyl)acetamidine. ATP + 5'-Phosphoribosyl-N-formylglycinamide + L-Glutamine + H2O <=> ADP + Orthophosphate + 2-(Formamido)-N1-(5'-phosphoribosyl)acetamidine + L-Glutamate (R04463, EC 6.3.5.3). Catalysed by phosphoribosylformylglycinamidine synthase: 123308909.
5) 2-(Formamido)-N1-(5'-phosphoribosyl)acetamidine => Aminoimidazole ribotide. ATP + 2-(Formamido)-N1-(5'-phosphoribosyl)acetamidine <=> ADP + Orthophosphate + Aminoimidazole ribotide (R04208, EC 6.3.3.1). Catalysed by phosphoribosylamine--glycine ligase / phosphoribosylglycinamide formyltransferase / phosphoribosylformylglycinamidine cyclo-ligase: Gart.
6) Aminoimidazole ribotide => 5-Carboxyamino-1-(5-phospho-D-ribosyl)imidazole. Reaction R07404. No gene is listed for this step.
7) 5-Carboxyamino-1-(5-phospho-D-ribosyl)imidazole <=> 1-(5-Phospho-D-ribosyl)-5-amino-4-imidazolecarboxylate. Reaction R07405. No gene is listed for this step.
  Alternative to steps 6-7: Aminoimidazole ribotide <=> 1-(5-Phospho-D-ribosyl)-5-amino-4-imidazolecarboxylate. 1-(5-Phospho-D-ribosyl)-5-amino-4-imidazolecarboxylate <=> Aminoimidazole ribotide + CO2 (R04209, EC 4.1.1.21). Catalysed by phosphoribosylaminoimidazole carboxylase / phosphoribosylaminoimidazole-succinocarboxamide synthase: Paics (123316162).
8) 1-(5-Phospho-D-ribosyl)-5-amino-4-imidazolecarboxylate <=> 1-(5'-Phosphoribosyl)-5-amino-4-(N-succinocarboxamide)-imidazole. ATP + 1-(5-Phospho-D-ribosyl)-5-amino-4-imidazolecarboxylate + L-Aspartate <=> ADP + Orthophosphate + 1-(5'-Phosphoribosyl)-5-amino-4-(N-succinocarboxamide)-imidazole (R04591, EC 6.3.2.6). Catalysed by phosphoribosylaminoimidazole carboxylase / phosphoribosylaminoimidazole-succinocarboxamide synthase: Paics.
9) 1-(5'-Phosphoribosyl)-5-amino-4-(N-succinocarboxamide)-imidazole <=> 1-(5'-Phosphoribosyl)-5-amino-4-imidazolecarboxamide. 1-(5'-Phosphoribosyl)-5-amino-4-(N-succinocarboxamide)-imidazole <=> Fumarate + 1-(5'-Phosphoribosyl)-5-amino-4-imidazolecarboxamide (R04559, EC 4.3.2.2). Catalysed by adenylosuccinate lyase: 123311897.
10) 1-(5'-Phosphoribosyl)-5-amino-4-imidazolecarboxamide => 1-(5'-Phosphoribosyl)-5-formamido-4-imidazolecarboxamide. 10-Formyltetrahydrofolate + 1-(5'-Phosphoribosyl)-5-amino-4-imidazolecarboxamide <=> Tetrahydrofolate + 1-(5'-Phosphoribosyl)-5-formamido-4-imidazolecarboxamide (R04560, EC 2.1.2.3). Catalysed by phosphoribosylaminoimidazolecarboxamide formyltransferase / IMP cyclohydrolase: 123318906.
11) 1-(5'-Phosphoribosyl)-5-formamido-4-imidazolecarboxamide <=> IMP. IMP + H2O <=> 1-(5'-Phosphoribosyl)-5-formamido-4-imidazolecarboxamide (R01127, EC 3.5.4.10). Catalysed by phosphoribosylaminoimidazolecarboxamide formyltransferase / IMP cyclohydrolase: 123318906.

Reaction sequence 2:
1) AMP => IMP. AMP + H2O <=> IMP + Ammonia (R00181, EC 3.5.4.6). Catalysed by AMP deaminase: 123308291.
2) IMP => Inosine. IMP + H2O <=> Inosine + Orthophosphate (R01126, EC 3.1.3.5). Catalysed by 5'-nucleotidase: 123307358; 5'-nucleotidase: 123316726.
3) From the substrate of step 1: AMP => Adenosine. AMP + H2O <=> Adenosine + Orthophosphate (R00183, EC 3.1.3.5). Catalysed by 5'-nucleotidase: 123307358; 5'-nucleotidase: 123316726.
4) Adenosine => Inosine. Adenosine + H2O <=> Inosine + Ammonia (R01560, EC 3.5.4.4). Catalysed by adenosine deaminase CECR1: 123310824, 123311048, 123311183.
5) Inosine <=> Hypoxanthine. Inosine + Orthophosphate <=> Hypoxanthine + alpha-D-Ribose 1-phosphate (R01863, EC 2.4.2.1). Catalysed by purine-nucleoside phosphorylase: 123320091, 123317958.
6) Hypoxanthine => Xanthine. Hypoxanthine + NAD+ + H2O <=> Xanthine + NADH + H+ (R01768, EC 1.17.1.4). Catalysed by xanthine dehydrogenase/oxidase: ry (123314351), 123322847, 123322850. Alternatively: Hypoxanthine + Oxygen + H2O <=> Xanthine + Hydrogen peroxide (R01769, EC 1.17.3.2). Catalysed by xanthine dehydrogenase/oxidase: ry, 123322847, 123322850.
7) Xanthine => Urate. Xanthine + NAD+ + H2O <=> Urate + NADH + H+ (R02103, EC 1.17.1.4). Catalysed by xanthine dehydrogenase/oxidase: ry, 123322847, 123322850. Alternatively: Xanthine + H2O + Oxygen <=> Urate + Hydrogen peroxide (R02107, EC 1.17.3.2). Catalysed by xanthine dehydrogenase/oxidase: ry, 123322847, 123322850.

Reaction sequence 3:
1) IMP => N6-(1,2-Dicarboxyethyl)-AMP. GTP + IMP + L-Aspartate <=> GDP + Orthophosphate + N6-(1,2-Dicarboxyethyl)-AMP (R01135, EC 6.3.4.4). Catalysed by adenylosuccinate synthase: 123306739.
2) N6-(1,2-Dicarboxyethyl)-AMP => AMP. N6-(1,2-Dicarboxyethyl)-AMP <=> Fumarate + AMP (R01083, EC 4.3.2.2). Catalysed by adenylosuccinate lyase: 123311897.
3) AMP <=> ADP. ATP + AMP <=> 2 ADP (R00127, EC 2.7.4.3). Catalysed by adenylate kinase: Ak2 (123322096), 123314768, 123315345, 123308432; adenylate kinase: Ak6 (123319042). Alternatively: Nucleoside triphosphate + AMP <=> NDP + ADP (R00333, EC 2.7.4.10). Catalysed by nucleoside-triphosphate--adenylate kinase: Ak3 (123321469).
4) ADP <=> ATP. ATP + NDP <=> ADP + Nucleoside triphosphate (R00331, EC 2.7.4.6). Catalysed by nucleoside-diphosphate kinase: awd (123314491), nmdyn-D6 (123316520), 123308809.

Reaction sequence 4:
1) IMP => Xanthosine 5'-phosphate. IMP + NAD+ + H2O <=> Xanthosine 5'-phosphate + NADH + H+ (R01130, EC 1.1.1.205). Catalysed by IMP dehydrogenase: 123321616, 123317184.
2) Xanthosine 5'-phosphate => GMP. ATP + Xanthosine 5'-phosphate + Ammonia <=> AMP + Diphosphate + GMP (R01230, EC 6.3.5.2). Catalysed by GMP synthase (glutamine-hydrolysing): bur (123316231). Alternatively: ATP + Xanthosine 5'-phosphate + L-Glutamine + H2O <=> AMP + Diphosphate + GMP + L-Glutamate (R01231, EC 6.3.5.2). Catalysed by GMP synthase (glutamine-hydrolysing): bur.
3) GMP <=> GDP. ATP + GMP <=> ADP + GDP (R00332, EC 2.7.4.8). Catalysed by guanylate kinase: 123313864.
4) GDP <=> GTP. ATP + GDP <=> ADP + GTP (R00330, EC 2.7.4.6). Catalysed by nucleoside-diphosphate kinase: awd, nmdyn-D6, 123308809.

Reaction sequence 5:
1) GMP => Guanosine. GMP + H2O <=> Guanosine + Orthophosphate (R01227, EC 3.1.3.5). Catalysed by 5'-nucleotidase: 123307358; 5'-nucleotidase: 123316726.
2) Guanosine <=> Guanine. Guanosine + Orthophosphate <=> Guanine + alpha-D-Ribose 1-phosphate (R02147, EC 2.4.2.1). Catalysed by purine-nucleoside phosphorylase: 123320091, 123317958.
3) Guanine => Xanthine. Guanine + H2O <=> Xanthine + Ammonia (R01676, EC 3.5.4.3). Catalysed by guanine deaminase: 123308200.
4) Xanthine => Urate. Reaction R02103 (ry, 123322847, 123322850), as in step 7 of reaction sequence 2. Alternatively: Reaction R02107 (ry, 123322847, 123322850), as in step 7 of reaction sequence 2.

Reaction sequence 6:
1) ADP => dADP. dADP + Thioredoxin disulfide + H2O <=> Thioredoxin + ADP (R02017, EC 1.17.4.1). Catalysed by ribonucleoside-diphosphate reductase subunit M1: RnrL (123309600); ribonucleoside-diphosphate reductase subunit M2: RnrS (123312548).
2) dADP <=> dATP. ATP + dADP <=> ADP + dATP (R01137, EC 2.7.4.6). Catalysed by nucleoside-diphosphate kinase: awd, nmdyn-D6, 123308809.
3) New starting compound: GDP => dGDP. dGDP + Thioredoxin disulfide + H2O <=> GDP + Thioredoxin (R02019, EC 1.17.4.1). Catalysed by ribonucleoside-diphosphate reductase subunit M1: RnrL; ribonucleoside-diphosphate reductase subunit M2: RnrS.
4) dGDP <=> dGTP. ATP + dGDP <=> ADP + dGTP (R01857, EC 2.7.4.6). Catalysed by nucleoside-diphosphate kinase: awd, nmdyn-D6, 123308809.
5) New starting compound: CDP => dCDP. dCDP + Thioredoxin disulfide + H2O <=> Thioredoxin + CDP (R02024, EC 1.17.4.1). Catalysed by ribonucleoside-diphosphate reductase subunit M1: RnrL; ribonucleoside-diphosphate reductase subunit M2: RnrS.
6) dCDP => dCTP. ATP + dCDP <=> ADP + dCTP (R02326, EC 2.7.4.6). Catalysed by nucleoside-diphosphate kinase: awd, nmdyn-D6, 123308809.
7) New starting compound: UDP => dUDP. dUDP + Thioredoxin disulfide + H2O <=> Thioredoxin + UDP (R02018, EC 1.17.4.1). Catalysed by ribonucleoside-diphosphate reductase subunit M1: RnrL; ribonucleoside-diphosphate reductase subunit M2: RnrS.
8) dUDP => dUTP. ATP + dUDP <=> ADP + dUTP (R02331, EC 2.7.4.6). Catalysed by nucleoside-diphosphate kinase: awd, nmdyn-D6, 123308809.

Further reactions:
  5-Hydroxy-2-oxo-4-ureido-2,5-dihydro-1H-imidazole-5-carboxylate => (S)-Allantoin. 5-Hydroxy-2-oxo-4-ureido-2,5-dihydro-1H-imidazole-5-carboxylate <=> (S)-Allantoin + CO2 (R06604, EC 4.1.1.97). Catalysed by 2-oxo-4-hydroxy-4-carboxy-5-ureidoimidazoline decarboxylase: 123309466.
  D-Ribose 5-phosphate => 5-Phospho-alpha-D-ribose 1-diphosphate. ATP + D-Ribose 5-phosphate <=> AMP + 5-Phospho-alpha-D-ribose 1-diphosphate (R01049, EC 2.7.6.1). Catalysed by ribose-phosphate pyrophosphokinase: Prps (123313300).
  1-(5'-Phosphoribosyl)-5-amino-4-imidazolecarboxamide <=> 5-Amino-4-imidazolecarboxyamide. 1-(5'-Phosphoribosyl)-5-amino-4-imidazolecarboxamide + Diphosphate <=> 5-Amino-4-imidazolecarboxyamide + 5-Phospho-alpha-D-ribose 1-diphosphate (R04378, EC 2.4.2.7). Catalysed by adenine phosphoribosyltransferase: 123307207, 123308298.
  Adenine <=> Deoxyadenosine. Deoxyadenosine + Orthophosphate <=> Adenine + 2-Deoxy-D-ribose 1-phosphate (R02557, EC 2.4.2.1). Catalysed by purine-nucleoside phosphorylase: 123320091, 123317958.
  Deoxyadenosine => dAMP. ATP + Deoxyadenosine <=> ADP + dAMP (R02089, EC 2.7.1.145). Catalysed by deoxynucleoside kinase: 123319946, 123321861.
  dAMP <=> dADP. ATP + dAMP <=> ADP + dADP (R01547, EC 2.7.4.3). Catalysed by adenylate kinase: Ak2, 123314768, 123315345, 123308432; adenylate kinase: Ak6.
  dAMP <=> Deoxyadenosine. dAMP + H2O <=> Deoxyadenosine + Orthophosphate (R02088, EC 3.1.3.5, 3.1.3.89). Catalysed by 5'-nucleotidase: 123307358; 5'-deoxynucleotidase: 123314770; 5'-nucleotidase: 123316726.
  Deoxyadenosine => Deoxyinosine. Deoxyadenosine + H2O <=> Deoxyinosine + Ammonia (R02556, EC 3.5.4.4). Catalysed by adenosine deaminase CECR1: 123310824, 123311048, 123311183.
  Deoxyinosine <=> Hypoxanthine. Deoxyinosine + Orthophosphate <=> Hypoxanthine + 2-Deoxy-D-ribose 1-phosphate (R02748, EC 2.4.2.1). Catalysed by purine-nucleoside phosphorylase: 123320091, 123317958.
  Adenine => 8-Hydroxyadenine. Adenine + NAD+ + H2O <=> 8-Hydroxyadenine + NADH + H+ (R12987, EC 1.17.1.4). Catalysed by xanthine dehydrogenase/oxidase: ry, 123322847, 123322850.
  8-Hydroxyadenine => 2,8-Dihydroxyadenine. 8-Hydroxyadenine + NAD+ + H2O <=> 2,8-Dihydroxyadenine + NADH + H+ (R12988, EC 1.17.1.4). Catalysed by xanthine dehydrogenase/oxidase: ry, 123322847, 123322850.
  8-Hydroxyadenine => 2,8-Dihydroxyadenine. 8-Hydroxyadenine + H2O + Oxygen <=> 2,8-Dihydroxyadenine + Hydrogen peroxide (R12990, EC 1.17.3.2). Catalysed by xanthine dehydrogenase/oxidase: ry, 123322847, 123322850.
  Adenine => 8-Hydroxyadenine. Adenine + H2O + Oxygen <=> 8-Hydroxyadenine + Hydrogen peroxide (R12989, EC 1.17.3.2). Catalysed by xanthine dehydrogenase/oxidase: ry, 123322847, 123322850.
  AMP <=> Adenine. AMP + Diphosphate <=> Adenine + 5-Phospho-alpha-D-ribose 1-diphosphate (R00190, EC 2.4.2.7). Catalysed by adenine phosphoribosyltransferase: 123307207, 123308298.
  Adenosine <=> AMP. ATP + Adenosine <=> ADP + AMP (R00185, EC 2.7.1.20). Catalysed by adenosine kinase: 123316407, 123316408.
  Adenosine <=> Adenine. Adenosine + Orthophosphate <=> Adenine + alpha-D-Ribose 1-phosphate (R01561, EC 2.4.2.1). Catalysed by purine-nucleoside phosphorylase: 123320091, 123317958.
  Xanthosine 5'-phosphate => Xanthosine. Xanthosine 5'-phosphate + H2O <=> Xanthosine + Orthophosphate (R02719, EC 3.1.3.5). Catalysed by 5'-nucleotidase: 123307358; 5'-nucleotidase: 123316726.
  Xanthosine <=> Xanthine. Xanthosine + Orthophosphate <=> Xanthine + alpha-D-Ribose 1-phosphate (R02297, EC 2.4.2.1). Catalysed by purine-nucleoside phosphorylase: 123320091, 123317958.
  P1,P4-Bis(5'-adenosyl)tetraphosphate => ATP. P1,P4-Bis(5'-adenosyl)tetraphosphate + H2O <=> ATP + AMP (R00184, EC 3.6.1.17). Catalysed by bis(5'-nucleosidyl)-tetraphosphatase: Apf (123309412).
  ATP => ADP. ATP + H2O <=> ADP + Orthophosphate (R00086, EC 3.6.1.15). Catalysed by nucleoside-triphosphatase: 123313866.
  ATP => 3',5'-Cyclic AMP. ATP <=> 3',5'-Cyclic AMP + Diphosphate (R00089, EC 4.6.1.1). Catalysed by adenylate cyclase 1: 123312770; adenylate cyclase 2: 123314494, Adcy2 (123309201); adenylate cyclase 3: Ac3 (123312147); adenylate cyclase 8: Adcy8 (123310733); adenylate cyclase 9: Ac13E (123308982); adenylate cyclase 10: 123320596, 123321166, 123306276, 123307125.
  3',5'-Cyclic AMP => AMP. 3',5'-Cyclic AMP + H2O <=> AMP (R00191, EC 3.1.4.17, 3.1.4.53). Catalysed by cAMP-specific phosphodiesterase 4: 123314006; dual 3',5'-cyclic-AMP and -GMP phosphodiesterase 11: 123316289; cGMP-dependent 3',5'-cyclic phosphodiesterase: 123307085; high affinity cAMP-specific 3',5'-cyclic phosphodiesterase 7: 123309533; high affinity cAMP-specific and IBMX-insensitive 3',5'-cyclic phosphodiesterase 8: 123308428; cAMP and cAMP-inhibited cGMP 3',5'-cyclic phosphodiesterase 10: 123313625, 123314856, 123314857, 123316012.
  GMP => IMP. IMP + Ammonia + NADP+ <=> GMP + NADPH + H+ (R01134, EC 1.7.1.7). Catalysed by GMP reductase: 123308316.
  GDP => GMP. GDP + H2O <=> GMP + Orthophosphate (R00328, EC 3.6.1.6). Catalysed by ectonucleoside triphosphate diphosphohydrolase 5/6: 123309610; soluble calcium-activated nucleotidase 1: 123316334.
  dGTP => dGMP. dGTP + H2O <=> dGMP + Diphosphate (R01855, EC 3.6.1.-). Catalysed by XTP/dITP diphosphohydrolase: 123312029.
  dGMP <=> Deoxyguanosine. dGMP + H2O <=> Deoxyguanosine + Orthophosphate (R01968, EC 3.1.3.5, 3.1.3.89). Catalysed by 5'-nucleotidase: 123307358; 5'-deoxynucleotidase: 123314770; 5'-nucleotidase: 123316726.
  Deoxyguanosine <=> dGMP. ATP + Deoxyguanosine <=> ADP + dGMP (R01967, EC 2.7.1.145). Catalysed by deoxynucleoside kinase: 123319946, 123321861.
  dGMP <=> dGDP. ATP + dGMP <=> ADP + dGDP (R02090, EC 2.7.4.8). Catalysed by guanylate kinase: 123313864.
  N6-Succino-2-amino-2'-deoxyadenylate => dZMP. N6-Succino-2-amino-2'-deoxyadenylate <=> dZMP + Fumarate (R12851, EC 4.3.2.2). Catalysed by adenylosuccinate lyase: 123311897.
  dZMP => dZDP. dZMP + ATP <=> dZDP + ADP (R12852, EC 2.7.4.8). Catalysed by guanylate kinase: 123313864.
  dZDP => dZTP. dZDP + ATP <=> dZTP + ADP (R12853, EC 2.7.4.6). Catalysed by nucleoside-diphosphate kinase: awd, nmdyn-D6, 123308809.
  Deoxyguanosine <=> Guanine. Deoxyguanosine + Orthophosphate <=> Guanine + 2-Deoxy-D-ribose 1-phosphate (R01969, EC 2.4.2.1). Catalysed by purine-nucleoside phosphorylase: 123320091, 123317958.
  Guanosine 3'-diphosphate 5'-triphosphate <=> Guanosine 3',5'-bis(diphosphate). Guanosine 3'-diphosphate 5'-triphosphate + H2O <=> Guanosine 3',5'-bis(diphosphate) + Orthophosphate (R03409, EC 3.6.1.11). Catalysed by exopolyphosphatase: 123312080, pn (123320523).
  Guanosine 3',5'-bis(diphosphate) <=> GDP. Guanosine 3',5'-bis(diphosphate) + H2O <=> GDP + Diphosphate (R00336, EC 3.1.7.2). Catalysed by guanosine-3',5'-bis(diphosphate) 3'-pyrophosphohydrolase: Mesh1 (123316135).
  GTP => 3',5'-Cyclic GMP. GTP <=> 3',5'-Cyclic GMP + Diphosphate (R00434, EC 4.6.1.1, 4.6.1.2). Catalysed by guanylate cyclase, other: 123312728, 123316357, Gyc88E (123309842), 123318715, 123318833; adenylate cyclase 1: 123312770; adenylate cyclase 2: 123314494, Adcy2; adenylate cyclase 3: Ac3; adenylate cyclase 8: Adcy8; adenylate cyclase 9: Ac13E; adenylate cyclase 10: 123320596, 123321166, 123306276, 123307125; guanylate cyclase soluble subunit alpha: Gycalpha99B (123310480); guanylate cyclase soluble subunit beta: Gycbeta100B (123310482); guanylate cyclase 2F: 123312206; atrial natriuretic peptide receptor 1: 123321763, 123308154.
  3',5'-Cyclic GMP => GMP. 3',5'-Cyclic GMP + H2O <=> GMP (R01234, EC 3.1.4.17, 3.1.4.35). Catalysed by dual 3',5'-cyclic-AMP and -GMP phosphodiesterase 11: 123316289; retinal rod rhodopsin-sensitive cGMP 3',5'-cyclic phosphodiesterase subunit delta: 123319797; high affinity cGMP-specific 3',5'-cyclic phosphodiesterase 9: 123310916; cGMP-specific 3',5'-cyclic phosphodiesterase, invertebrate: 123313869; cGMP-dependent 3',5'-cyclic phosphodiesterase: 123307085; cAMP and cAMP-inhibited cGMP 3',5'-cyclic phosphodiesterase 10: 123313625, 123314856, 123314857, 123316012.
  GTP => P1,P4-Bis(5'-guanosyl) tetraphosphate. P1,P4-Bis(5'-guanosyl) tetraphosphate + H2O <=> GTP + GMP (R01232, EC 3.6.1.17). Catalysed by bis(5'-nucleosidyl)-tetraphosphatase: Apf.
  IDP <=> ITP. ATP + IDP <=> ADP + ITP (R00722, EC 2.7.4.6). Catalysed by nucleoside-diphosphate kinase: awd, nmdyn-D6, 123308809.
  ITP => IMP. ITP + H2O <=> IMP + Diphosphate (R00720, EC 3.6.1.66). Catalysed by XTP/dITP diphosphohydrolase: 123312029.
  IDP => IMP. IDP + H2O <=> IMP + Orthophosphate (R00961, EC 3.6.1.6). Catalysed by ectonucleoside triphosphate diphosphohydrolase 5/6: 123309610; soluble calcium-activated nucleotidase 1: 123316334.
  ADP-ribose => D-Ribose 5-phosphate. ADP-ribose + H2O <=> AMP + D-Ribose 5-phosphate (R01054, EC 3.6.1.13). Catalysed by ADP-ribose diphosphatase: 123312793.
  alpha-D-Ribose 1-phosphate <=> D-Ribose 5-phosphate (R01057, EC 5.4.2.2, 5.4.2.7). Catalysed by phosphoglucomutase: Pgm1 (123320237); phosphoglucomutase / phosphopentomutase: 123312880.
  P1,P4-Bis(5'-xanthosyl) tetraphosphate => XTP. P1,P4-Bis(5'-xanthosyl) tetraphosphate + H2O <=> XTP + Xanthosine 5'-phosphate (R02805, EC 3.6.1.17). Catalysed by bis(5'-nucleosidyl)-tetraphosphatase: Apf.
  XTP => Xanthosine 5'-phosphate. XTP + H2O <=> Xanthosine 5'-phosphate + Diphosphate (R02720, EC 3.6.1.66). Catalysed by XTP/dITP diphosphohydrolase: 123312029.
  dIDP <=> dITP. ATP + dIDP <=> ADP + dITP (R03530, EC 2.7.4.6). Catalysed by nucleoside-diphosphate kinase: awd, nmdyn-D6, 123308809.
  dITP => 2'-Deoxyinosine 5'-phosphate. dITP + H2O <=> 2'-Deoxyinosine 5'-phosphate + Diphosphate (R03531, EC 3.6.1.66). Catalysed by XTP/dITP diphosphohydrolase: 123312029.
  Sulfate => Adenylyl sulfate. ATP + Sulfate <=> Diphosphate + Adenylyl sulfate (R00529, EC 2.7.7.4). Catalysed by 3'-phosphoadenosine 5'-phosphosulfate synthase: 123310609.
  Adenylyl sulfate => 3'-Phosphoadenylyl sulfate. ATP + Adenylyl sulfate <=> ADP + 3'-Phosphoadenylyl sulfate (R00509, EC 2.7.1.25). Catalysed by 3'-phosphoadenosine 5'-phosphosulfate synthase: 123310609.

This pathway is Purine metabolism - Coccinella septempunctata (seven-spotted ladybird).
KEGG pathway cset00230
Class: Metabolism > Nucleotide metabolism

Modules complete in this genome:
  De novo purine biosynthesis, PRPP + glutamine => IMP (M00048)
  Adenine ribonucleotide biosynthesis, IMP => ADP,ATP (M00049)
  Guanine ribonucleotide biosynthesis, IMP => GDP,GTP (M00050)
  Deoxyribonucleotide biosynthesis, ADP/GDP/CDP/UDP => dATP/dGTP/dCTP/dUTP (M00053)
  PRPP biosynthesis, ribose-5P => PRPP (M00005)
  Guanine ribonucleotide degradation, GMP => Urate (M00959)
  Adenine ribonucleotide degradation, AMP => Urate (M00958)
